Proteasomal Pup-dependent pathway in Mycobacterium botniense

Class: Protein degradation. Proteins placed by automatic annotation (unreviewed entries).

Other members. Genes: pup (MBOT_33800, A0A7I9Y1R0), pafA (MBOT_33740, A0A7I9Y1R2), dop (MBOT_33810, A0A7I9Y1R5), prcB (MBOT_33790, A0A7I9Y1V0)
